L-tryptophan biosynthesis in Achromobacter insuavis

Class: Amino-acid biosynthesis. Proteins placed by automatic annotation (unreviewed entries).

Sub-pathway: L-tryptophan from chorismate
Step 1 of 5: anthranilate synthase (EC 4.1.3.27). Genes: trpE (LMG26845_05688, A0A6J5BMX8)
  chorismate + L-glutamine = anthranilate + pyruvate + L-glutamate + H(+) [RHEA:21732]
Step 2 of 5: anthranilate phosphoribosyltransferase (EC 2.4.2.18). Genes: trpD (LMG26845_05686, A0A6J5I9K1)
  N-(5-phospho-beta-D-ribosyl)anthranilate + diphosphate = 5-phospho-alpha-D-ribose 1-diphosphate + anthranilate [RHEA:11768]
Step 3 of 5: phosphoribosylanthranilate isomerase (EC 5.3.1.24). Genes: trpF (LMG26845_04321, A0A6J5AX05)
  N-(5-phospho-beta-D-ribosyl)anthranilate = 1-(2-carboxyphenylamino)-1-deoxy-D-ribulose 5-phosphate [RHEA:21540]
Step 4 of 5: indole-3-glycerol-phosphate synthase (EC 4.1.1.48). Genes: trpC (LMG26845_05685, A0A6J5BK21)
  1-(2-carboxyphenylamino)-1-deoxy-D-ribulose 5-phosphate + H(+) = (1S,2R)-1-C-(indol-3-yl)glycerol 3-phosphate + CO2 + H2O [RHEA:23476]
Step 5 of 5: tryptophan synthase (EC 4.2.1.20). Genes: trpB_1 (LMG26845_03429, A0A6J5AE18), trpA_1 (LMG26845_03430, A0A6J5AFP8), trpB_2 (LMG26845_05748, A0A6J5BKZ9), trpA_2 (LMG26845_05749, A0A6J5BQC5)
  (1S,2R)-1-C-(indol-3-yl)glycerol 3-phosphate + L-serine = D-glyceraldehyde 3-phosphate + L-tryptophan + H2O [RHEA:10532]
